# Sulfur relay system - Halosquirtibacter xylanolyticus
KEGG pathway hxy04122
Organism: Halosquirtibacter xylanolyticus (Prokaryotes > Bacteria > Bacteroidota > Halosquirtibacter)
The steps and any description are KEGG's general ones. This genome's genes are matched to them by orthology.
Only part of this genome's gene assignments is listed here.
Class: Genetic Information Processing > Folding, sorting and degradation

Genes:
* mnmA (K5X82_04760): tRNA-uridine 2-sulfurtransferase [K00566; EC 2.8.1.13]
* mnmA (K5X82_17505): tRNA-uridine 2-sulfurtransferase [K00566; EC 2.8.1.13]
* thiS (K5X82_02160): sulfur carrier protein [K03154]
* K5X82_02130: ThiF family adenylyltransferase [K21029; EC 2.7.7.80]
